Pathway: Mismatch repair - Solanum pennellii
KEGG pathway spen03430
Organism: Solanum pennellii (Eukaryotes > Plants > Eudicots > Nightshade family)
The steps and any description are KEGG's general ones. This genome's genes are matched to them by orthology.
Class: Genetic Information Processing > Replication and repair

DNA mismatch repair (MMR) is a highly conserved biological pathway that plays a key role in maintaining genomic stability. MMR corrects DNA mismatches generated during DNA replication, thereby preventing mutations from becoming permanent in dividing cells. MMR also suppresses homologous recombination and was recently shown to play a role in DNA damage signaling. Defects in MMR are associated with genome-wide instability, predisposition to certain types of cancer including HNPCC, resistance to certain chemotherapeutic agents, and abnormalities in meiosis and sterility in mammalian systems. The Escherichia coli MMR pathway has been extensively studied and is well characterized. In E. coli, the mismatch-activated MutS-MutL-ATP complex licenses MutH to incise the nearest unmethylated GATC sequence. UvrD and an exonuclease generate a gap. This gap is filled by pol III and DNA ligase. The GATC sites are then methylated by Dam. Several human MMR proteins have been identified based on their homology to E. coli MMR proteins. These include human homologs of MutS and MutL. Although E. coli MutS and MutL proteins are homodimers, human MutS and MutL homologs are heterodimers. The role of hemimethylated dGATC sites as a signal for strand discrimination is not conserved from E. coli to human. Human MMR is presumed to be nick-directed in vivo, and is thought to discriminate daughter and template strands using a strand-specific nick.

## Genes
* 107010946: uncharacterized protein LOC107010946 [K07456]
* 107005635: single-stranded DNA-binding protein, mitochondrial [K03111]
* 107031684: DNA mismatch repair protein PMS1 [K10858]
* 107015696: DNA mismatch repair protein MLH1 isoform X1 [K08734]
* 107008263: DNA mismatch repair protein MSH6 [K08737]
* 107025913: DNA mismatch repair protein MSH7 [K08737]
* 107021249: DNA mismatch repair protein MSH2 [K08735]
* 107012166: DNA mismatch repair protein MSH3 isoform X1 [K08736]
* 107010216: DNA mismatch repair protein MLH3 isoform X1 [K08739]
* 107026067: replication factor C subunit 1 [K10754]
* 107003057: replication factor C subunit 2 [K10755]
* 107026904: replication factor C subunit 2 [K10755]
* 107008213: replication factor C subunit 3-like isoform X1 [K10756]
* 107009736: replication factor C subunit 3-like isoform X1 [K10756]
* 107010141: uncharacterized protein LOC107010141 [K10756]
* 107020979: replication factor C subunit 3 [K10756]
* 107023633: replication factor C subunit 3 [K10756]
* 107024811: uncharacterized protein LOC107024811 [K10756]
* 107023890: proliferating cell nuclear antigen [K04802]
* 107009082: exonuclease 1 [K10746; EC 3.1.-.-]
* 107012887: exonuclease 1 isoform X1 [K10746; EC 3.1.-.-]
* 107015417: replication protein A 70 kDa DNA-binding subunit B isoform X1 [K07466]
* 107020593: replication protein A 70 kDa DNA-binding subunit A [K07466]
* 107028742: replication protein A 70 kDa DNA-binding subunit A-like [K07466]
* 107002146: replication protein A 32 kDa subunit B-like [K10739]
* 107024315: replication protein A 32 kDa subunit A-like [K10739]
* 107001706: replication protein A 14 kDa subunit B-like [K10740]
* 107029685: replication protein A 14 kDa subunit B [K10740]
* 107002797: DNA polymerase delta catalytic subunit [K02327; EC 2.7.7.7]
* 107015118: DNA polymerase delta small subunit [K02328]
* 107032134: nucleolar protein dao-5 [K03504]
* 107019852: DNA polymerase delta subunit 4-like [K03505]
* 107029494: uncharacterized protein LOC107029494 [K03505]
* 107005036: DNA ligase 1 [K10747; EC 6.5.1.1, 6.5.1.6, 6.5.1.7]
